# Peptidoglycan biosynthesis - Anaerotignum sp. MB30-C6
KEGG pathway anv00550
Organism: Anaerotignum sp. MB30-C6 (Prokaryotes > Bacteria > Clostridia > Anaerotignum)
Genes are placed on KEGG's reference pathway by orthology. The organism may not use every step.
Class: Metabolism > Glycan biosynthesis and metabolism

[Reactions]
* UDP-N-acetyl-alpha-D-glucosamine => UDP-N-acetyl-3-(1-carboxyvinyl)-D-glucosamine. Phosphoenolpyruvate + UDP-N-acetyl-alpha-D-glucosamine <=> UDP-N-acetyl-3-(1-carboxyvinyl)-D-glucosamine + Orthophosphate (R00660, EC 2.5.1.7). Catalysed by UDP-N-acetylglucosamine 1-carboxyvinyltransferase: murA (RBQ60_13845), RBQ60_01695, murA (RBQ60_10580).
* UDP-N-acetyl-3-(1-carboxyvinyl)-D-glucosamine => UDP-N-acetylmuramate. UDP-N-acetylmuramate + NAD+ <=> UDP-N-acetyl-3-(1-carboxyvinyl)-D-glucosamine + NADH + H+ (R03191, EC 1.3.1.98). Catalysed by UDP-N-acetylmuramate dehydrogenase: murB (RBQ60_08245).
* UDP-N-acetylmuramate => UDP-N-acetylmuramoyl-L-alanine. ATP + UDP-N-acetylmuramate + L-Alanine <=> ADP + Orthophosphate + UDP-N-acetylmuramoyl-L-alanine (R03193, EC 6.3.2.8). Catalysed by UDP-N-acetylmuramate--alanine ligase: murC (RBQ60_01715).
* UDP-N-acetylmuramoyl-L-alanine => UDP-N-acetylmuramoyl-L-alanyl-D-glutamate. ATP + UDP-N-acetylmuramoyl-L-alanine + D-Glutamate <=> ADP + Orthophosphate + UDP-N-acetylmuramoyl-L-alanyl-D-glutamate (R02783, EC 6.3.2.9). Catalysed by UDP-N-acetylmuramoylalanine--D-glutamate ligase: murD (RBQ60_11015).
* UDP-N-acetylmuramoyl-L-alanyl-gamma-D-glutamyl-L-lysine + D-Alanyl-D-alanine => UDPMurNAc(oyl-L-Ala-D-gamma-Glu-L-Lys-D-Ala-D-Ala). ATP + UDP-N-acetylmuramoyl-L-alanyl-gamma-D-glutamyl-L-lysine + D-Alanyl-D-alanine <=> ADP + Orthophosphate + UDPMurNAc(oyl-L-Ala-D-gamma-Glu-L-Lys-D-Ala-D-Ala) (R04573, EC 6.3.2.10). Catalysed by UDP-N-acetylmuramoyl-tripeptide--D-alanyl-D-alanine ligase: murF (RBQ60_11025).
* UDPMurNAc(oyl-L-Ala-D-gamma-Glu-L-Lys-D-Ala-D-Ala) + di-trans,poly-cis-Undecaprenyl phosphate => MurAc(oyl-L-Ala-D-gamma-Glu-L-Lys-D-Ala-D-Ala)-diphospho-undecaprenol. UDPMurNAc(oyl-L-Ala-D-gamma-Glu-L-Lys-D-Ala-D-Ala) + di-trans,poly-cis-Undecaprenyl phosphate <=> UMP + MurAc(oyl-L-Ala-D-gamma-Glu-L-Lys-D-Ala-D-Ala)-diphospho-undecaprenol (R05629, EC 2.7.8.13). Catalysed by phospho-N-acetylmuramoyl-pentapeptide-transferase: mraY (RBQ60_11020).
* MurAc(oyl-L-Ala-D-gamma-Glu-L-Lys-D-Ala-D-Ala)-diphospho-undecaprenol => Undecaprenyl-diphospho-N-acetylmuramoyl-(N-acetylglucosamine)-L-alanyl-gamma-D-glutamyl-L-lysyl-D-alanyl-D-alanine. MurAc(oyl-L-Ala-D-gamma-Glu-L-Lys-D-Ala-D-Ala)-diphospho-undecaprenol + UDP-N-acetyl-alpha-D-glucosamine <=> Undecaprenyl-diphospho-N-acetylmuramoyl-(N-acetylglucosamine)-L-alanyl-gamma-D-glutamyl-L-lysyl-D-alanyl-D-alanine + UDP (R05662, EC 2.4.1.227). Catalysed by UDP-N-acetylglucosamine--N-acetylmuramyl-(pentapeptide) pyrophosphoryl-undecaprenol N-acetylglucosamine transferase: RBQ60_01570.
* UDP-N-acetylmuramoyl-L-alanyl-D-glutamate => UDP-N-acetylmuramoyl-L-alanyl-gamma-D-glutamyl-meso-2,6-diaminopimelate. ATP + UDP-N-acetylmuramoyl-L-alanyl-D-glutamate + meso-2,6-Diaminoheptanedioate <=> ADP + Orthophosphate + UDP-N-acetylmuramoyl-L-alanyl-gamma-D-glutamyl-meso-2,6-diaminopimelate (R02788, EC 6.3.2.13). Catalysed by UDP-N-acetylmuramoyl-L-alanyl-D-glutamate--2,6-diaminopimelate ligase: RBQ60_11030.
* UDP-N-acetylmuramoyl-L-alanyl-gamma-D-glutamyl-meso-2,6-diaminopimelate + D-Alanyl-D-alanine => UDP-N-acetylmuramoyl-L-alanyl-D-glutamyl-6-carboxy-L-lysyl-D-alanyl-D-alanine. ATP + UDP-N-acetylmuramoyl-L-alanyl-gamma-D-glutamyl-meso-2,6-diaminopimelate + D-Alanyl-D-alanine <=> ADP + Orthophosphate + UDP-N-acetylmuramoyl-L-alanyl-D-glutamyl-6-carboxy-L-lysyl-D-alanyl-D-alanine (R04617, EC 6.3.2.10). Catalysed by UDP-N-acetylmuramoyl-tripeptide--D-alanyl-D-alanine ligase: murF.
* UDP-N-acetylmuramoyl-L-alanyl-D-glutamyl-6-carboxy-L-lysyl-D-alanyl-D-alanine + di-trans,poly-cis-Undecaprenyl phosphate => Undecaprenyl-diphospho-N-acetylmuramoyl-L-alanyl-D-glutamyl-meso-2,6-diaminopimeloyl-D-alanyl-D-alanine. UDP-N-acetylmuramoyl-L-alanyl-D-glutamyl-6-carboxy-L-lysyl-D-alanyl-D-alanine + di-trans,poly-cis-Undecaprenyl phosphate <=> UMP + Undecaprenyl-diphospho-N-acetylmuramoyl-L-alanyl-D-glutamyl-meso-2,6-diaminopimeloyl-D-alanyl-D-alanine (R05630, EC 2.7.8.13). Catalysed by phospho-N-acetylmuramoyl-pentapeptide-transferase: mraY.
* Undecaprenyl-diphospho-N-acetylmuramoyl-L-alanyl-D-glutamyl-meso-2,6-diaminopimeloyl-D-alanyl-D-alanine => Undecaprenyl-diphospho-N-acetylmuramoyl-(N-acetylglucosamine)-L-alanyl-D-glutamyl-meso-2,6-diaminopimeloyl-D-alanyl-D-alanine. Undecaprenyl-diphospho-N-acetylmuramoyl-L-alanyl-D-glutamyl-meso-2,6-diaminopimeloyl-D-alanyl-D-alanine + UDP-N-acetyl-alpha-D-glucosamine <=> Undecaprenyl-diphospho-N-acetylmuramoyl-(N-acetylglucosamine)-L-alanyl-D-glutamyl-meso-2,6-diaminopimeloyl-D-alanyl-D-alanine + UDP (R05032, EC 2.4.1.227). Catalysed by UDP-N-acetylglucosamine--N-acetylmuramyl-(pentapeptide) pyrophosphoryl-undecaprenol N-acetylglucosamine transferase: RBQ60_01570.
* UDP-N-acetyl-3-(1-carboxyvinyl)-D-glucosamine => UDP-N-acetylmuramate. UDP-N-acetylmuramate + NADP+ <=> UDP-N-acetyl-3-(1-carboxyvinyl)-D-glucosamine + NADPH + H+ (R03192, EC 1.3.1.98). Catalysed by UDP-N-acetylmuramate dehydrogenase: murB.
* D-Alanine <=> D-Alanyl-D-alanine. ATP + 2 D-Alanine <=> ADP + Orthophosphate + D-Alanyl-D-alanine (R01150, EC 6.3.2.4). Catalysed by D-alanine-D-alanine ligase: RBQ60_00355.
* trans,trans-Farnesyl diphosphate => di-trans,poly-cis-Undecaprenyl diphosphate. trans,trans-Farnesyl diphosphate + 8 Isopentenyl diphosphate <=> di-trans,poly-cis-Undecaprenyl diphosphate + 8 Diphosphate (R06447, EC 2.5.1.31). Catalysed by undecaprenyl diphosphate synthase: RBQ60_08390, RBQ60_13305.
* di-trans,poly-cis-Undecaprenyl diphosphate => di-trans,poly-cis-Undecaprenyl phosphate. di-trans,poly-cis-Undecaprenyl diphosphate + H2O <=> di-trans,poly-cis-Undecaprenyl phosphate + Orthophosphate (R05627, EC 3.6.1.27). Catalysed by undecaprenyl-diphosphatase: RBQ60_04335, RBQ60_08920; undecaprenyl-diphosphatase: RBQ60_14690.

[Other genes on the map]
* RBQ60_05815: PBP1A family penicillin-binding protein [K05366; EC 2.4.99.28, 3.4.16.4]
* RBQ60_00565: penicillin-binding transpeptidase domain-containing protein [K05515; EC 3.4.16.4]
* RBQ60_11035: penicillin-binding transpeptidase domain-containing protein [K08384]
* RBQ60_11040: penicillin-binding transpeptidase domain-containing protein [K08384]
* RBQ60_10375: penicillin-binding transpeptidase domain-containing protein [K05364]
* RBQ60_02725: D-alanyl-D-alanine carboxypeptidase family protein [K07258; EC 3.4.16.4]
* RBQ60_10080: D-alanyl-D-alanine carboxypeptidase family protein [K07258; EC 3.4.16.4]
* RBQ60_10270: D-alanyl-D-alanine carboxypeptidase family protein [K07258; EC 3.4.16.4]
* RBQ60_10845: D-alanyl-D-alanine carboxypeptidase family protein [K07258; EC 3.4.16.4]
